# pcdh1a4
Organism: Danio rerio

Ligands in cell-cell communication lists:
pcdh1a4: listed by ConnectomeDB2025; inferred from the human pair; PMID 35253643